# Fatty acid biosynthesis - Opitutus terrae
KEGG pathway ote00061
Organism: Opitutus terrae (Prokaryotes > Bacteria > Verrucomicrobiota > Opitutus)
Projected from a reference pathway through KEGG orthologs, so not all of it need apply to this organism.
Class: Metabolism > Lipid metabolism

[Fatty acid biosynthesis, elongation (module M00083, complete in this genome)]
(1) Acetyl-[acyl-carrier protein] + Malonyl-[acyl-carrier protein] => Acetoacetyl-[acp]. Acetyl-[acyl-carrier protein] + Malonyl-[acyl-carrier protein] <=> Acetoacetyl-[acp] + CO2 + Acyl-carrier protein (R04355, EC 2.3.1.179, 2.3.1.41). Catalysed by 3-oxoacyl-[acyl-carrier-protein] synthase I: Oter_4015; 3-oxoacyl-[acyl-carrier-protein] synthase II: Oter_3787, Oter_3288, Oter_2527.
(2) Acetoacetyl-[acp] <=> (3R)-3-Hydroxybutanoyl-[acyl-carrier protein]. (3R)-3-Hydroxybutanoyl-[acyl-carrier protein] + NADP+ <=> Acetoacetyl-[acp] + NADPH + H+ (R04533, EC 1.1.1.100). Catalysed by 3-oxoacyl-[acyl-carrier protein] reductase: Oter_3812, Oter_3789, Oter_2022.
(3) (3R)-3-Hydroxybutanoyl-[acyl-carrier protein] <=> But-2-enoyl-[acyl-carrier protein]. (3R)-3-Hydroxybutanoyl-[acyl-carrier protein] <=> But-2-enoyl-[acyl-carrier protein] + H2O (R04428, EC 4.2.1.59). Catalysed by 3-hydroxyacyl-[acyl-carrier-protein] dehydratase: Oter_3280; UDP-3-O-[3-hydroxymyristoyl] N-acetylglucosamine deacetylase / 3-hydroxyacyl-[acyl-carrier-protein] dehydratase: Oter_2576.
(4) But-2-enoyl-[acyl-carrier protein] <=> Butyryl-[acp]. Butyryl-[acp] + NAD+ <=> But-2-enoyl-[acyl-carrier protein] + NADH + H+ (R04429, EC 1.3.1.9). Catalysed by enoyl-[acyl-carrier protein] reductase I: Oter_3279; enoyl-[acyl-carrier protein] reductase / trans-2-enoyl-CoA reductase (NAD+): Oter_3891. Alternatively: Butyryl-[acp] + NADP+ <=> But-2-enoyl-[acyl-carrier protein] + NADPH + H+ (R04430, EC 1.3.1.10). Catalysed by enoyl-[acyl-carrier protein] reductase I: Oter_3279.
(5) Butyryl-[acp] + Malonyl-[acyl-carrier protein] => 3-Oxohexanoyl-[acp]. Butyryl-[acp] + Malonyl-[acyl-carrier protein] <=> 3-Oxohexanoyl-[acp] + CO2 + Acyl-carrier protein (R04952, EC 2.3.1.179, 2.3.1.41). Catalysed by 3-oxoacyl-[acyl-carrier-protein] synthase I: Oter_4015; 3-oxoacyl-[acyl-carrier-protein] synthase II: Oter_3787, Oter_3288, Oter_2527.
(6) 3-Oxohexanoyl-[acp] <=> (3R)-3-Hydroxyhexanoyl-[acyl-carrier protein]. (3R)-3-Hydroxyhexanoyl-[acyl-carrier protein] + NADP+ <=> 3-Oxohexanoyl-[acp] + NADPH + H+ (R04953, EC 1.1.1.100). Catalysed by 3-oxoacyl-[acyl-carrier protein] reductase: Oter_3812, Oter_3789, Oter_2022.
(7) (3R)-3-Hydroxyhexanoyl-[acyl-carrier protein] <=> trans-Hex-2-enoyl-[acp]. (3R)-3-Hydroxyhexanoyl-[acyl-carrier protein] <=> trans-Hex-2-enoyl-[acp] + H2O (R04954, EC 4.2.1.59). Catalysed by 3-hydroxyacyl-[acyl-carrier-protein] dehydratase: Oter_3280; UDP-3-O-[3-hydroxymyristoyl] N-acetylglucosamine deacetylase / 3-hydroxyacyl-[acyl-carrier-protein] dehydratase: Oter_2576.
(8) trans-Hex-2-enoyl-[acp] <=> Hexanoyl-[acp]. Hexanoyl-[acp] + NAD+ <=> trans-Hex-2-enoyl-[acp] + NADH + H+ (R04955, EC 1.3.1.9). Catalysed by enoyl-[acyl-carrier protein] reductase I: Oter_3279; enoyl-[acyl-carrier protein] reductase / trans-2-enoyl-CoA reductase (NAD+): Oter_3891. Alternatively: Hexanoyl-[acp] + NADP+ <=> trans-Hex-2-enoyl-[acp] + NADPH + H+ (R04956, EC 1.3.1.10). Catalysed by enoyl-[acyl-carrier protein] reductase I: Oter_3279.
(9) Hexanoyl-[acp] + Malonyl-[acyl-carrier protein] => 3-Oxooctanoyl-[acp]. Hexanoyl-[acp] + Malonyl-[acyl-carrier protein] <=> 3-Oxooctanoyl-[acp] + CO2 + Acyl-carrier protein (R04957, EC 2.3.1.179, 2.3.1.41). Catalysed by 3-oxoacyl-[acyl-carrier-protein] synthase I: Oter_4015; 3-oxoacyl-[acyl-carrier-protein] synthase II: Oter_3787, Oter_3288, Oter_2527.
(10) 3-Oxooctanoyl-[acp] <=> (3R)-3-Hydroxyoctanoyl-[acyl-carrier protein]. (3R)-3-Hydroxyoctanoyl-[acyl-carrier protein] + NADP+ <=> 3-Oxooctanoyl-[acp] + NADPH + H+ (R04536, EC 1.1.1.100). Catalysed by 3-oxoacyl-[acyl-carrier protein] reductase: Oter_3812, Oter_3789, Oter_2022.
(11) (3R)-3-Hydroxyoctanoyl-[acyl-carrier protein] <=> trans-Oct-2-enoyl-[acp]. (3R)-3-Hydroxyoctanoyl-[acyl-carrier protein] <=> trans-Oct-2-enoyl-[acp] + H2O (R04537, EC 4.2.1.59). Catalysed by 3-hydroxyacyl-[acyl-carrier-protein] dehydratase: Oter_3280; UDP-3-O-[3-hydroxymyristoyl] N-acetylglucosamine deacetylase / 3-hydroxyacyl-[acyl-carrier-protein] dehydratase: Oter_2576.
(12) trans-Oct-2-enoyl-[acp] <=> Octanoyl-[acp]. Octanoyl-[acp] + NAD+ <=> trans-Oct-2-enoyl-[acp] + NADH + H+ (R04958, EC 1.3.1.9). Catalysed by enoyl-[acyl-carrier protein] reductase I: Oter_3279; enoyl-[acyl-carrier protein] reductase / trans-2-enoyl-CoA reductase (NAD+): Oter_3891. Alternatively: Octanoyl-[acp] + NADP+ <=> trans-Oct-2-enoyl-[acp] + NADPH + H+ (R04959, EC 1.3.1.10). Catalysed by enoyl-[acyl-carrier protein] reductase I: Oter_3279.
(13) Octanoyl-[acp] + Malonyl-[acyl-carrier protein] => 3-Oxodecanoyl-[acp]. Octanoyl-[acp] + Malonyl-[acyl-carrier protein] <=> 3-Oxodecanoyl-[acp] + CO2 + Acyl-carrier protein (R04960, EC 2.3.1.179, 2.3.1.41). Catalysed by 3-oxoacyl-[acyl-carrier-protein] synthase I: Oter_4015; 3-oxoacyl-[acyl-carrier-protein] synthase II: Oter_3787, Oter_3288, Oter_2527.
(14) 3-Oxodecanoyl-[acp] <=> (3R)-3-Hydroxydecanoyl-[acyl-carrier protein]. (3R)-3-Hydroxydecanoyl-[acyl-carrier protein] + NADP+ <=> 3-Oxodecanoyl-[acp] + NADPH (R04534, EC 1.1.1.100). Catalysed by 3-oxoacyl-[acyl-carrier protein] reductase: Oter_3812, Oter_3789, Oter_2022.
(15) (3R)-3-Hydroxydecanoyl-[acyl-carrier protein] <=> trans-Dec-2-enoyl-[acp]. (3R)-3-Hydroxydecanoyl-[acyl-carrier protein] <=> trans-Dec-2-enoyl-[acp] + H2O (R04535, EC 4.2.1.59). Catalysed by 3-hydroxyacyl-[acyl-carrier-protein] dehydratase: Oter_3280; UDP-3-O-[3-hydroxymyristoyl] N-acetylglucosamine deacetylase / 3-hydroxyacyl-[acyl-carrier-protein] dehydratase: Oter_2576.
(16) trans-Dec-2-enoyl-[acp] <=> Decanoyl-[acp]. Decanoyl-[acp] + NAD+ <=> trans-Dec-2-enoyl-[acp] + NADH + H+ (R04961, EC 1.3.1.9). Catalysed by enoyl-[acyl-carrier protein] reductase I: Oter_3279; enoyl-[acyl-carrier protein] reductase / trans-2-enoyl-CoA reductase (NAD+): Oter_3891. Alternatively: Decanoyl-[acp] + NADP+ <=> trans-Dec-2-enoyl-[acp] + NADPH + H+ (R04962, EC 1.3.1.10). Catalysed by enoyl-[acyl-carrier protein] reductase I: Oter_3279.
(17) Decanoyl-[acp] + Malonyl-[acyl-carrier protein] => 3-Oxododecanoyl-[acp]. Decanoyl-[acp] + Malonyl-[acyl-carrier protein] <=> 3-Oxododecanoyl-[acp] + CO2 + Acyl-carrier protein (R04963, EC 2.3.1.179, 2.3.1.41). Catalysed by 3-oxoacyl-[acyl-carrier-protein] synthase I: Oter_4015; 3-oxoacyl-[acyl-carrier-protein] synthase II: Oter_3787, Oter_3288, Oter_2527.
(18) 3-Oxododecanoyl-[acp] <=> (3R)-3-Hydroxydodecanoyl-[acyl-carrier protein]. (3R)-3-Hydroxydodecanoyl-[acyl-carrier protein] + NADP+ <=> 3-Oxododecanoyl-[acp] + NADPH + H+ (R04964, EC 1.1.1.100). Catalysed by 3-oxoacyl-[acyl-carrier protein] reductase: Oter_3812, Oter_3789, Oter_2022.
(19) (3R)-3-Hydroxydodecanoyl-[acyl-carrier protein] <=> trans-Dodec-2-enoyl-[acp]. (3R)-3-Hydroxydodecanoyl-[acyl-carrier protein] <=> trans-Dodec-2-enoyl-[acp] + H2O (R04965, EC 4.2.1.59). Catalysed by 3-hydroxyacyl-[acyl-carrier-protein] dehydratase: Oter_3280; UDP-3-O-[3-hydroxymyristoyl] N-acetylglucosamine deacetylase / 3-hydroxyacyl-[acyl-carrier-protein] dehydratase: Oter_2576.
(20) trans-Dodec-2-enoyl-[acp] <=> Dodecanoyl-[acyl-carrier protein]. Dodecanoyl-[acyl-carrier protein] + NAD+ <=> trans-Dodec-2-enoyl-[acp] + NADH + H+ (R04724, EC 1.3.1.9). Catalysed by enoyl-[acyl-carrier protein] reductase I: Oter_3279; enoyl-[acyl-carrier protein] reductase / trans-2-enoyl-CoA reductase (NAD+): Oter_3891. Alternatively: Dodecanoyl-[acyl-carrier protein] + NADP+ <=> trans-Dodec-2-enoyl-[acp] + NADPH + H+ (R04725, EC 1.3.1.10). Catalysed by enoyl-[acyl-carrier protein] reductase I: Oter_3279.
(21) Dodecanoyl-[acyl-carrier protein] + Malonyl-[acyl-carrier protein] => 3-Oxotetradecanoyl-[acp]. Dodecanoyl-[acyl-carrier protein] + Malonyl-[acyl-carrier protein] <=> 3-Oxotetradecanoyl-[acp] + CO2 + Acyl-carrier protein (R04726, EC 2.3.1.179, 2.3.1.41). Catalysed by 3-oxoacyl-[acyl-carrier-protein] synthase I: Oter_4015; 3-oxoacyl-[acyl-carrier-protein] synthase II: Oter_3787, Oter_3288, Oter_2527.
(22) 3-Oxotetradecanoyl-[acp] <=> (3R)-3-Hydroxytetradecanoyl-[acyl-carrier protein]. (3R)-3-Hydroxytetradecanoyl-[acyl-carrier protein] + NADP+ <=> 3-Oxotetradecanoyl-[acp] + NADPH + H+ (R04566, EC 1.1.1.100). Catalysed by 3-oxoacyl-[acyl-carrier protein] reductase: Oter_3812, Oter_3789, Oter_2022.
(23) (3R)-3-Hydroxytetradecanoyl-[acyl-carrier protein] <=> trans-Tetradec-2-enoyl-[acp]. (3R)-3-Hydroxytetradecanoyl-[acyl-carrier protein] <=> trans-Tetradec-2-enoyl-[acp] + H2O (R04568, EC 4.2.1.59). Catalysed by 3-hydroxyacyl-[acyl-carrier-protein] dehydratase: Oter_3280; UDP-3-O-[3-hydroxymyristoyl] N-acetylglucosamine deacetylase / 3-hydroxyacyl-[acyl-carrier-protein] dehydratase: Oter_2576.
(24) trans-Tetradec-2-enoyl-[acp] <=> Tetradecanoyl-[acp]. Tetradecanoyl-[acp] + NAD+ <=> trans-Tetradec-2-enoyl-[acp] + NADH + H+ (R04966, EC 1.3.1.9). Catalysed by enoyl-[acyl-carrier protein] reductase I: Oter_3279; enoyl-[acyl-carrier protein] reductase / trans-2-enoyl-CoA reductase (NAD+): Oter_3891. Alternatively: Tetradecanoyl-[acp] + NADP+ <=> trans-Tetradec-2-enoyl-[acp] + NADPH + H+ (R04967, EC 1.3.1.10). Catalysed by enoyl-[acyl-carrier protein] reductase I: Oter_3279.
(25) Tetradecanoyl-[acp] + Malonyl-[acyl-carrier protein] => 3-Oxohexadecanoyl-[acp]. Tetradecanoyl-[acp] + Malonyl-[acyl-carrier protein] <=> 3-Oxohexadecanoyl-[acp] + CO2 + Acyl-carrier protein (R04968, EC 2.3.1.179, 2.3.1.41). Catalysed by 3-oxoacyl-[acyl-carrier-protein] synthase I: Oter_4015; 3-oxoacyl-[acyl-carrier-protein] synthase II: Oter_3787, Oter_3288, Oter_2527.
(26) 3-Oxohexadecanoyl-[acp] <=> (3R)-3-Hydroxypalmitoyl-[acyl-carrier protein]. (3R)-3-Hydroxypalmitoyl-[acyl-carrier protein] + NADP+ <=> 3-Oxohexadecanoyl-[acp] + NADPH + H+ (R04543, EC 1.1.1.100). Catalysed by 3-oxoacyl-[acyl-carrier protein] reductase: Oter_3812, Oter_3789, Oter_2022.
(27) (3R)-3-Hydroxypalmitoyl-[acyl-carrier protein] <=> trans-Hexadec-2-enoyl-[acp]. (3R)-3-Hydroxypalmitoyl-[acyl-carrier protein] <=> trans-Hexadec-2-enoyl-[acp] + H2O (R04544, EC 4.2.1.59). Catalysed by 3-hydroxyacyl-[acyl-carrier-protein] dehydratase: Oter_3280; UDP-3-O-[3-hydroxymyristoyl] N-acetylglucosamine deacetylase / 3-hydroxyacyl-[acyl-carrier-protein] dehydratase: Oter_2576.
(28) trans-Hexadec-2-enoyl-[acp] <=> Hexadecanoyl-[acp]. Hexadecanoyl-[acp] + NAD+ <=> trans-Hexadec-2-enoyl-[acp] + NADH + H+ (R04969, EC 1.3.1.9). Catalysed by enoyl-[acyl-carrier protein] reductase I: Oter_3279; enoyl-[acyl-carrier protein] reductase / trans-2-enoyl-CoA reductase (NAD+): Oter_3891. Alternatively: Hexadecanoyl-[acp] + NADP+ <=> trans-Hexadec-2-enoyl-[acp] + NADPH + H+ (R04970, EC 1.3.1.10). Catalysed by enoyl-[acyl-carrier protein] reductase I: Oter_3279.

[Fatty acid biosynthesis, initiation (module M00082, complete in this genome)]
(1) Acetyl-CoA <=> Malonyl-CoA. ATP + Acetyl-CoA + HCO3- <=> ADP + Orthophosphate + Malonyl-CoA (R00742, EC 6.4.1.2). Catalysed by acetyl-CoA carboxylase, biotin carboxylase subunit: Oter_1675; acetyl-CoA carboxylase carboxyl transferase subunit alpha: Oter_2030; acetyl-CoA carboxylase carboxyl transferase subunit beta: Oter_3526; acetyl-CoA carboxylase biotin carboxyl carrier protein: Oter_1676.
(2) Malonyl-CoA => Malonyl-[acyl-carrier protein]. Malonyl-CoA + Acyl-carrier protein <=> CoA + Malonyl-[acyl-carrier protein] (R01626, EC 2.3.1.39). Catalysed by [acyl-carrier-protein] S-malonyltransferase: Oter_3194.
(3) From the substrate of step 1: Acetyl-CoA => Acetyl-[acyl-carrier protein]. Reaction R01624. No gene is listed for this step.
(4) Acetyl-[acyl-carrier protein] + Malonyl-[acyl-carrier protein] => Acetoacetyl-[acp]. Reaction R04355 (Oter_4015, Oter_3787, Oter_3288, Oter_2527), as in step 1 of module M00083.
- Alternative to steps 3-4: Acetyl-CoA + Malonyl-[acyl-carrier protein] => Acetoacetyl-[acp]. Acetyl-CoA + Malonyl-[acyl-carrier protein] <=> Acetoacetyl-[acp] + CoA + CO2 (R10707, EC 2.3.1.180). Catalysed by 3-oxoacyl-[acyl-carrier-protein] synthase III: Oter_3601, Oter_0049.

[Further reactions]
- Acyl-[acyl-carrier protein] + Malonyl-[acyl-carrier protein] => 3-Oxoacyl-[acyl-carrier protein]. Acyl-[acyl-carrier protein] + Malonyl-[acyl-carrier protein] <=> 3-Oxoacyl-[acyl-carrier protein] + CO2 + Acyl-carrier protein (R02768, EC 2.3.1.179, 2.3.1.41). Catalysed by 3-oxoacyl-[acyl-carrier-protein] synthase I: Oter_4015; 3-oxoacyl-[acyl-carrier-protein] synthase II: Oter_3787, Oter_3288, Oter_2527.
- 3-Oxoacyl-[acyl-carrier protein] <=> (3R)-3-Hydroxyacyl-[acyl-carrier protein]. (3R)-3-Hydroxyacyl-[acyl-carrier protein] + NADP+ <=> 3-Oxoacyl-[acyl-carrier protein] + NADPH + H+ (R02767, EC 1.1.1.100). Catalysed by 3-oxoacyl-[acyl-carrier protein] reductase: Oter_3812, Oter_3789, Oter_2022.
- (3R)-3-Hydroxyacyl-[acyl-carrier protein] <=> trans-2,3-Dehydroacyl-[acyl-carrier protein]. (3R)-3-Hydroxyacyl-[acyl-carrier protein] <=> trans-2,3-Dehydroacyl-[acyl-carrier protein] + H2O (R10208, EC 4.2.1.59). Catalysed by 3-hydroxyacyl-[acyl-carrier-protein] dehydratase: Oter_3280; UDP-3-O-[3-hydroxymyristoyl] N-acetylglucosamine deacetylase / 3-hydroxyacyl-[acyl-carrier-protein] dehydratase: Oter_2576.
- trans-2,3-Dehydroacyl-[acyl-carrier protein] <=> Acyl-[acyl-carrier protein]. Acyl-[acyl-carrier protein] + NAD+ <=> trans-2,3-Dehydroacyl-[acyl-carrier protein] + NADH + H+ (R01403, EC 1.3.1.9). Catalysed by enoyl-[acyl-carrier protein] reductase I: Oter_3279; enoyl-[acyl-carrier protein] reductase / trans-2-enoyl-CoA reductase (NAD+): Oter_3891.
- trans-2,3-Dehydroacyl-[acyl-carrier protein] <=> Acyl-[acyl-carrier protein]. Acyl-[acyl-carrier protein] + NADP+ <=> trans-2,3-Dehydroacyl-[acyl-carrier protein] + NADPH + H+ (R01404, EC 1.3.1.10). Catalysed by enoyl-[acyl-carrier protein] reductase I: Oter_3279.
- Hexadecanoyl-[acp] + Malonyl-[acyl-carrier protein] => 3-Oxostearoyl-[acp]. Hexadecanoyl-[acp] + Malonyl-[acyl-carrier protein] <=> 3-Oxostearoyl-[acp] + Acyl-carrier protein + CO2 (R07762, EC 2.3.1.179, 2.3.1.41). Catalysed by 3-oxoacyl-[acyl-carrier-protein] synthase I: Oter_4015; 3-oxoacyl-[acyl-carrier-protein] synthase II: Oter_3787, Oter_3288, Oter_2527.
- 3-Oxostearoyl-[acp] <=> (3R)-3-Hydroxyoctadecanoyl-[acyl-carrier protein]. 3-Oxostearoyl-[acp] + NADPH + H+ <=> (3R)-3-Hydroxyoctadecanoyl-[acyl-carrier protein] + NADP+ (R07763, EC 1.1.1.100). Catalysed by 3-oxoacyl-[acyl-carrier protein] reductase: Oter_3812, Oter_3789, Oter_2022.
- (3R)-3-Hydroxyoctadecanoyl-[acyl-carrier protein] <=> (2E)-Octadecenoyl-[acp]. (3R)-3-Hydroxyoctadecanoyl-[acyl-carrier protein] <=> (2E)-Octadecenoyl-[acp] + H2O (R07764, EC 2.3.1.-, 4.2.1.-). Catalysed by 3-hydroxyacyl-[acyl-carrier-protein] dehydratase: Oter_3280.
- (2E)-Octadecenoyl-[acp] <=> Octadecanoyl-[acyl-carrier protein]. (2E)-Octadecenoyl-[acp] + NADH + H+ <=> Octadecanoyl-[acyl-carrier protein] + NAD+ (R07765, EC 1.3.1.9). Catalysed by enoyl-[acyl-carrier protein] reductase I: Oter_3279.

[Other genes on the map]
- Oter_3788: acyl carrier protein [K02078]
- Oter_3287: phosphopantetheine-binding [K02078]

[Modules complete in this genome]
- Fatty acid biosynthesis, initiation (M00082)
- Fatty acid biosynthesis, elongation (M00083)
